ecModel (Yeast-Species-GEMs, ec_Komagataella_pastoris_GEM), a genome-scale metabolic model of Komagataella pastoris (genes given as their S. cerevisiae orthologs): subsystems with one or two reactions

Styrene degradation
1. "phenylacetate,[reduced DPH---hemoprotein reductase]:oxygen oxidoreductase (2-hydroxylating)", EC 1.14.13.-
   H2O + NAD + (2-hydroxyphenyl)acetate → H+ + NADH + oxygen + phenylacetic acid  (cytoplasm)
   Genes: PAS_chr3_0864

Isoquinoline alkaloid biosynthesis
1. "4-(2-Aminoethyl)-1,2-benzenediol:oxygen oxidoreductase(deaminating)(flavin-containing)", EC 1.4.3.21, 1.4.3.4, 1.4.9.2, 1.4.99.4
   H2O + oxygen + dopamine → ammonium + hydrogen peroxide + 3,4-dihydroxyphenylacetaldehyde  (cytoplasm)
   Genes: PAS_chr4_0621 or PAS_chr1-4_0442

Benzoxazinoid biosynthesis
1. "(1S,2R)-1-C-(indol-3-yl)glycerol 3-phosphate D-glyceraldehyde-3-phosphate-lyase", EC 4.1.2.8, 4.2.1.20
   (1S,2R)-1-C-(indol-3-yl)glycerol 3-phosphate → glyceraldehyde 3-phosphate + indole  (cytoplasm)
   Genes: PAS_chr3_0634
2. "(1S,2R)-1-C-(indol-3-yl)glycerol 3-phosphate D-glyceraldehyde-3-phosphate-lyase" (reversible), EC 4.1.2.8, 4.2.1.20
   glyceraldehyde 3-phosphate + indole → (1S,2R)-1-C-(indol-3-yl)glycerol 3-phosphate  (cytoplasm)
   Genes: PAS_chr3_0634

"Glycine, serine and threonine metabolism
1. glycine:oxygen oxidoreductase (deaminating);Aminoacetic acid:oxygen oxidoreductase (deaminating), EC 1.4.3.19, 1.4.3.3
   H2O + L-glycine + oxygen → ammonium + glyoxylate + hydrogen peroxide  (cytoplasm)
   Genes: PAS_chr3_0406 or PAS_chr3_1033
2. L-serine hydro-lyase [adding 1-C-(indol-3-yl)glycerol 3-phosphate;L-tryptophan and glyceraldehyde-3-phosphate-forming], EC 4.2.1.20
   L-serine + (1S,2R)-1-C-(indol-3-yl)glycerol 3-phosphate → glyceraldehyde 3-phosphate + H2O + L-tryptophan  (cytoplasm)
   Genes: PAS_chr3_0634

Ascorbate and aldarate metabolism
1. myo-Inositol:oxygen oxidoreductase, EC 1.13.99.1
   myo-inositol + oxygen → H+ + H2O + D-glucuronate  (cytoplasm)
   Genes: PAS_chr2-1_0051

Dioxin degradation
1. "salicylate,DH:oxygen oxidoreductase (1-hydroxylating, decarboxylating)", EC 1.14.13.1
   2 H+ + NADH + oxygen + salicylate → CO2 + H2O + NAD + catechol  (cytoplasm)
   Genes: PAS_chr3_0010 or PAS_chr3_0010 or PAS_chr3_0013

Polycyclic aromatic hydrocarbon degradation
1. "salicylate,DH:oxygen oxidoreductase (1-hydroxylating, decarboxylating)", EC 1.14.13.1
   2 H+ + NADH + oxygen + salicylate → CO2 + H2O + NAD + catechol  (cytoplasm)
   Genes: PAS_chr3_0010 or PAS_chr3_0010 or PAS_chr3_0013

Naphthalene degradation
1. "salicylate,DH:oxygen oxidoreductase (1-hydroxylating, decarboxylating)", EC 1.14.13.1
   2 H+ + NADH + oxygen + salicylate → CO2 + H2O + NAD + catechol  (cytoplasm)
   Genes: PAS_chr3_0010 or PAS_chr3_0010 or PAS_chr3_0013

Degradation of aromatic compounds
1. "salicylate,DH:oxygen oxidoreductase (1-hydroxylating, decarboxylating)", EC 1.14.13.1
   2 H+ + NADH + oxygen + salicylate → CO2 + H2O + NAD + catechol  (cytoplasm)
   Genes: PAS_chr3_0010 or PAS_chr3_0010 or PAS_chr3_0013
2. "2-Carboxy-2,5-dihydro-5-oxofuran-2-acetate lyase (decyclizing)", EC 5.5.1.2
   2-(carboxymethyl)-5-oxo-2,5-dihydro-2-furoate → H+ + 3-carboxy-cis,cis-muconate  (cytoplasm)

"Alanine, aspartate and glutamate metabolism"
1. D-Aspartate:oxygen oxidoreductase (deaminating), EC 1.4.3.1, 1.4.3.15
   H2O + oxygen + D-aspartate → ammonium + hydrogen peroxide + oxaloacetate  (cytoplasm)
   Genes: PAS_chr3_0406

Methane metabolism
1. Methanol:oxygen oxidereductase, EC 1.1.3.13
   oxygen + methanol → formaldehyde + hydrogen peroxide  (cytoplasm)
   Genes: PAS_chr4_0821

Chlorocyclohexane and chlorobenzene degradation
1. 4-Carboxymethylenebut-2-en-4-olide lactonohydrolase, EC 3.1.1.45
   H2O + 4-carboxylatomethylenebut-2-en-4-olide → H+ + maleylacetate  (cytoplasm)
2. 4-carboxymethylenebut-2-en-4-olide lactonohydrolase, EC 3.1.1.45
   H2O + trans-4-carboxymethylenebut-2-en-4-olide → H+ + maleylacetate  (cytoplasm)

Insect hormone biosynthesis
1. "(2E,6E)-farnesoate,[reduced DPH---hemoprotein reductase]:oxygen oxidoreductase", EC 1.14.13.203
   H2O + NADP(+) + juvenile hormone III carboxylate → H+ + NADPH + oxygen + Farnesoic acid  (cytoplasm)

Biosynthesis of amino acids"
1. L-serine hydro-lyase [adding 1-C-(indol-3-yl)glycerol 3-phosphate;L-tryptophan and glyceraldehyde-3-phosphate-forming], EC 4.2.1.20
   L-serine + (1S,2R)-1-C-(indol-3-yl)glycerol 3-phosphate → glyceraldehyde 3-phosphate + H2O + L-tryptophan  (cytoplasm)
   Genes: PAS_chr3_0634

"Valine, leucine and isoleucine degradation"
1. 2-Methyl-3-oxopropanoate:D+ oxidoreductase (CoA-propanoylating), EC 1.2.1.27
   CoA + NAD + 2-methyl-3-oxopropanoate → CO2 + NADH + propionyl-CoA  (cytoplasm)
   Genes: PAS_chr4_0470
2. 2-Methyl-3-oxopropanoate:D+ oxidoreductase (CoA-propanoylating) (reversible), EC 1.2.1.27
   CO2 + NADH + propionyl-CoA → CoA + NAD + 2-methyl-3-oxopropanoate  (cytoplasm)
   Genes: PAS_chr4_0470

Benzoate degradation
1. "2-Carboxy-2,5-dihydro-5-oxofuran-2-acetate lyase (decyclizing)", EC 5.5.1.2
   2-(carboxymethyl)-5-oxo-2,5-dihydro-2-furoate → H+ + 3-carboxy-cis,cis-muconate  (cytoplasm)

Cell cycle - yeast
1. acid phosphatase (secreted) (No1)
   FMN [extracellular] + H2O [extracellular] + 6.7999e-09 prot_P52290 [cytoplasm] → phosphate [extracellular] + riboflavin [extracellular]
   Genes: DIA3 [YDL024C]

Carbapenem biosynthesis
1. glutamate 5-kinase (No1)
   ATP + L-glutamate + 1.5648e-05 prot_P32264 → ADP + L-gamma-glutamyl phosphate  (cytoplasm)
   Genes: PRO1 [YDR300C]
2. glutamate-5-semialdehyde dehydrogenase (No1)
   H+ + L-gamma-glutamyl phosphate + NADPH + 3.1271e-06 prot_P54885 → L-glutamic 5-semialdehyde + NADP(+) + phosphate  (cytoplasm)
   Genes: PRO2 [YOR323C]

Sulfur relay system
1. hydrogen peroxide reductase (thioredoxin) (No1)
   hydrogen peroxide [peroxisome] + TRX1 [peroxisome] + 2.9026e-07 prot_P22803 [cytoplasm] + 2.9026e-07 prot_P38013 [cytoplasm] → 2 H2O [peroxisome] + TRX1 disulphide [peroxisome]
   Genes: TRX2 [YGR209C] and AHP1 [YLR109W]

"Valine, leucine and isoleucine degradation
1. (S)-3-Hydroxyisobutyryl-CoA hydro-lyase (No1)
   (3S)-hydroxybutanoyl-CoA + 1.0443e-06 prot_P28817 → H2O + (2E)-2-methylpropenoyl-CoA  (cytoplasm)
   Genes: EHD3 [YDR036C]
2. (S)-3-Hydroxyisobutyryl-CoA hydro-lyase (reversible) (No1)
   H2O + (2E)-2-methylpropenoyl-CoA + 1.0443e-06 prot_P28817 → (3S)-hydroxybutanoyl-CoA  (cytoplasm)
   Genes: EHD3 [YDR036C]